Fructose and mannose metabolism - Denitrificimonas caeni
KEGG pathway dce00051
Organism: Denitrificimonas caeni (Prokaryotes > Bacteria > other Gammaproteobacteria > Denitrificimonas)
Genes are placed on KEGG's reference pathway by orthology. The organism may not use every step.
Class: Metabolism > Carbohydrate metabolism

## Reactions
  D-Mannose 6-phosphate <=> D-Mannose 1-phosphate (R01818, EC 5.4.2.8). Catalysed by phosphomannomutase / phosphoglucomutase: O6P33_01100.
  D-Fructose 1,6-bisphosphate => D-Fructose 6-phosphate. D-Fructose 1,6-bisphosphate + H2O <=> D-Fructose 6-phosphate + Orthophosphate (R00762, EC 3.1.3.11). Catalysed by fructose-1,6-bisphosphatase I: O6P33_00610.
  D-Fructose 1,6-bisphosphate <=> D-Glyceraldehyde 3-phosphate. D-Fructose 1,6-bisphosphate <=> Glycerone phosphate + D-Glyceraldehyde 3-phosphate (R01068, EC 4.1.2.13). Catalysed by fructose-bisphosphate aldolase, class II: fba (O6P33_02830).
  D-Glyceraldehyde 3-phosphate <=> Glycerone phosphate (R01015, EC 5.3.1.1). Catalysed by triosephosphate isomerase (TIM): tpiA (O6P33_12420).
  D-Fructose 1-phosphate <=> Glycerone phosphate + D-Glyceraldehyde (R02568, EC 4.1.2.13). Catalysed by fructose-bisphosphate aldolase, class II: fba.
